Pyrimidine metabolism - Staphylococcus halotolerans
KEGG pathway stam00240
Organism: Staphylococcus halotolerans (Prokaryotes > Bacteria > Bacilli > Staphylococcus)
The steps and any description are KEGG's general ones. This genome's genes are matched to them by orthology.
Only part of this genome's gene assignments is listed here.
Class: Metabolism > Nucleotide metabolism

## Deoxyribonucleotide biosynthesis, ADP/GDP/CDP/UDP => dATP/dGTP/dCTP/dUTP (module M00053, partly present)
(1) ADP => dADP. dADP + Thioredoxin disulfide + H2O <=> Thioredoxin + ADP (R02017, EC 1.17.4.1). Catalysed by ribonucleoside-diphosphate reductase alpha chain: nrdE (AAB980_006140).
(2) dADP => dATP. ATP + dADP <=> ADP + dATP (R01137, EC 2.7.4.6). Catalysed by nucleoside-diphosphate kinase: ndk (AAB980_002370).
(3) New starting compound: GDP => dGDP. dGDP + Thioredoxin disulfide + H2O <=> GDP + Thioredoxin (R02019, EC 1.17.4.1). Catalysed by ribonucleoside-diphosphate reductase alpha chain: nrdE.
(4) dGDP => dGTP. ATP + dGDP <=> ADP + dGTP (R01857, EC 2.7.4.6). Catalysed by nucleoside-diphosphate kinase: ndk.
(5) New starting compound: CDP => dCDP. dCDP + Thioredoxin disulfide + H2O <=> Thioredoxin + CDP (R02024, EC 1.17.4.1). Catalysed by ribonucleoside-diphosphate reductase alpha chain: nrdE.
(6) dCDP <=> dCTP. ATP + dCDP <=> ADP + dCTP (R02326, EC 2.7.4.6). Catalysed by nucleoside-diphosphate kinase: ndk.
(7) New starting compound: UDP => dUDP. dUDP + Thioredoxin disulfide + H2O <=> Thioredoxin + UDP (R02018, EC 1.17.4.1). Catalysed by ribonucleoside-diphosphate reductase alpha chain: nrdE.
(8) dUDP <=> dUTP. ATP + dUDP <=> ADP + dUTP (R02331, EC 2.7.4.6). Catalysed by nucleoside-diphosphate kinase: ndk.

## Pyrimidine ribonucleotide biosynthesis, UMP => UDP/UTP,CDP/CTP (module M00052, partly present)
(1) UMP <=> UDP. ATP + UMP <=> ADP + UDP (R00158, EC 2.7.4.22). Catalysed by uridylate kinase: pyrH (AAB980_003475).
(2) UDP <=> UTP. ATP + UDP <=> ADP + UTP (R00156, EC 2.7.4.6). Catalysed by nucleoside-diphosphate kinase: ndk.
(3) UTP => CTP. Reaction R00571 or R00573.
(4) CTP <=> CDP. ATP + CDP <=> ADP + CTP (R00570, EC 2.7.4.6). Catalysed by nucleoside-diphosphate kinase: ndk.

## Further reactions
- L-Glutamine => Carbamoyl phosphate. 2 ATP + L-Glutamine + HCO3- + H2O <=> 2 ADP + Orthophosphate + L-Glutamate + Carbamoyl phosphate (R00575, EC 6.3.5.5). Catalysed by carbamoyl-phosphate synthase large subunit: carB (AAB980_003805).
- Orotate + 5-Phospho-alpha-D-ribose 1-diphosphate <=> Orotidine 5'-phosphate. Orotidine 5'-phosphate + Diphosphate <=> Orotate + 5-Phospho-alpha-D-ribose 1-diphosphate (R01870, EC 2.4.2.10). Catalysed by orotate phosphoribosyltransferase: pyrE (AAB980_003795).
- dTDP <=> dTTP. ATP + dTDP <=> ADP + dTTP (R02093, EC 2.7.4.6). Catalysed by nucleoside-diphosphate kinase: ndk.
- Uracil => UMP. UMP + Diphosphate <=> Uracil + 5-Phospho-alpha-D-ribose 1-diphosphate (R00966, EC 2.4.2.9). Catalysed by uracil phosphoribosyltransferase: upp (AAB980_013845).
- Uridine => UMP. ATP + Uridine <=> ADP + UMP (R00964, EC 2.7.1.48). Catalysed by uridine kinase: udk (AAB980_001710).
- Uridine => UMP. UTP + Uridine <=> UDP + UMP (R00967). Catalysed by uridine kinase: udk.
- Uridine => UMP. GTP + Uridine <=> GDP + UMP (R00968, EC 2.7.1.48). Catalysed by uridine kinase: udk.
- Uridine => UMP. ITP + Uridine <=> IDP + UMP (R00970). Catalysed by uridine kinase: udk.
- Uridine => UMP. dGTP + Uridine <=> dGDP + UMP (R01880). Catalysed by uridine kinase: udk.
- Uridine => UMP. dTTP + Uridine <=> dTDP + UMP (R02097). Catalysed by uridine kinase: udk.
- Uridine => UMP. dCTP + Uridine <=> dCDP + UMP (R02327). Catalysed by uridine kinase: udk.
- Uridine => UMP. dUTP + Uridine <=> dUDP + UMP (R02332). Catalysed by uridine kinase: udk.
- Cytidine => CMP. ATP + Cytidine <=> ADP + CMP (R00513, EC 2.7.1.48). Catalysed by uridine kinase: udk.
- Cytidine => CMP. UTP + Cytidine <=> UDP + CMP (R00516). Catalysed by uridine kinase: udk.
- 2'-Deoxy-5-hydroxymethylcytidine-5'-diphosphate => 2'-Deoxy-5-hydroxymethylcytidine-5'-triphosphate. 2'-Deoxy-5-hydroxymethylcytidine-5'-diphosphate + ATP <=> 2'-Deoxy-5-hydroxymethylcytidine-5'-triphosphate + ADP (R00139, EC 2.7.4.6). Catalysed by nucleoside-diphosphate kinase: ndk.
- Deoxycytidine => Deoxyuridine. Deoxycytidine + H2O <=> Deoxyuridine + Ammonia (R02485, EC 3.5.4.5). Catalysed by cytidine deaminase: cdd (AAB980_001900).
- Cytidine => CMP. GTP + Cytidine <=> GDP + CMP (R00517, EC 2.7.1.48). Catalysed by uridine kinase: udk.
- Cytidine => CMP. dATP + Cytidine <=> dADP + CMP (R01548). Catalysed by uridine kinase: udk.
- Cytidine => Uridine. Cytidine + H2O <=> Uridine + Ammonia (R01878, EC 3.5.4.5). Catalysed by cytidine deaminase: cdd.
- Cytidine => CMP. dGTP + Cytidine <=> dGDP + CMP (R02091). Catalysed by uridine kinase: udk.
- Cytidine => CMP. dCTP + Cytidine <=> dCDP + CMP (R02371). Catalysed by uridine kinase: udk.
- Cytidine => CMP. dUTP + Cytidine <=> dUDP + CMP (R02372). Catalysed by uridine kinase: udk.
